Organism: Fragaria vesca
Source: MapMan bin assignment (PLAZA 5.0)

Genes assigned to this bin (9):
FvH4_7g10850, FvH4_7g09340, FvH4_3g46120, FvH4_6g43551, FvH4_2g23550, FvH4_7g02781, FvH4_3g31690, FvH4_6g05780, FvH4_7g26790

MapMan bin: Cell cycle organisation > cell cycle control > cyclin-dependent regulation > cyclin activities > cyclin (CYCP)
Identifier: 13.1.1.1.7
Parent bin: Cell cycle organisation > cell cycle control > cyclin-dependent regulation > cyclin activities
